# Lipid and atherosclerosis - Capricornis sumatraensis (Sumatran serow)
KEGG pathway csum05417
Organism: Capricornis sumatraensis (Sumatran serow) (Eukaryotes > Animals > Mammals > Artiodactyla)
Projected from a reference pathway through KEGG orthologs, so not all of it need apply to this organism.
Class: Human Diseases > Cardiovascular disease

Atherosclerosis is a chronic inflammatory disease marked by a narrowing of the arteries from lipid-rich plaques present within the walls of arterial blood vessels. It represents the root cause of the majority of cardiovascular diseases (CVDs) and their complications, including conditions such as coronary artery disease, myocardial infarction and stroke.  An elevated level of low density lipoprotein (LDL) cholesterol constitutes a major risk factor for genesis of atherosclerosis. LDL can accumulate within the blood vessel wall and undergo modification by oxidation. Oxidized LDL (oxLDL) leads to endothelial dysfunction leading to expression of adhesion molecules and recruitment of monocyte in subendothelial space. The monocytes proliferate, differentiate into macrophages, and take up the lipoproteins, forming cholesterol-engorged "foam cells." With the time, the foam cells die, leaving a 'necrotic core' of crystalline cholesterol and cell debris. Smooth muscle cells proliferate and migrate into the region, laying down a protective cap over the lesion. Lectin-like oxidized low-density lipoprotein receptor-1 (LOX-1), which mediates the recognition and internalization of oxLDL, is involved in all of these events critical in the pathogenesis of atherosclerosis.

Interactions and regulation (reference wiring, genes placed by orthology)
* [Protein]-N(epsilon)-(carboxymethyl)lysine/[Protein]-N(epsilon)-(carboxyethyl)lysine/[Protein]-pyrraline activates OLR1 and AGER.
* AGER indirectly activates Hydrogen peroxide/Superoxide.
* AGER indirectly activates the complex of RAC1 + NOX1/CYBB + CYBA + NCF1 + NCF2 + NCF4.
* The complex of RAC1 + NOX1/CYBB + CYBA + NCF1 + NCF2 + NCF4 activates Hydrogen peroxide/Superoxide.
* Hydrogen peroxide/Superoxide indirectly activates SRC.
* SRC activates RAC1, CDC42 and HRAS/KRAS/NRAS.
* SRC indirectly activates JAK2.
* JAK2 activates STAT3 by phosphorylation.
* HRAS/KRAS/NRAS activates MAPK3/MAPK1 and MAPK14 group (MAPK14, MAPK13, MAPK11, MAPK12).
* MAPK14 group indirectly activates NFKB1/RELA.
* NFKB1/RELA represses expression of NOS3 and BCL2.
* NFKB1/RELA activates SELE, SELP, 138085504 [ICAM1], 138073656 [VCAM1]/138073658 [VCAM1], 138083049 [CCL2], CXCL8, MMP1/138092342 [MMP3], FAS, IL1B, IL6 and TNF.
* MAPK3/MAPK1 indirectly activates NFKB1/RELA.
* CDC42 activates MAP2K4/MAP2K7 and MAP2K3/MAP2K6.
* MAP2K3/MAP2K6 activates MAPK14 group by phosphorylation.
* MAP2K4/MAP2K7 activates MAPK10/MAPK9/MAPK8 by phosphorylation.
* MAPK10/MAPK9/MAPK8 activates FOS/JUN by phosphorylation.
* FOS/JUN induces expression of 138083049 [CCL2], 138085504 [ICAM1] and CXCL8.
* RAC1 activates MAP2K4/MAP2K7 and MAP2K3/MAP2K6.
* OLR1 activates ROCK2.
* OLR1 binds ARHGEF1.
* OLR1 indirectly activates MAPK10/MAPK9/MAPK8, PRKCA and the complex of RAC1 + NOX1/CYBB + CYBA + NCF1 + NCF2 + NCF4.
* ARHGEF1 activates MMP1 and RHOA.
* MMP1 activates RHOA.
* RHOA activates ROCK2.
* ROCK2 inhibits NOS3 by phosphorylation.
* PRKCA indirectly activates POU2F1/POU2F3/POU2F2.
* POU2F1/POU2F3/POU2F2 induces expression of OLR1, CD40 and CD40LG.
* POU2F1/POU2F3/POU2F2 represses expression of CYP1A1/138096812 [CYP2B6].
* MAPK10/MAPK9/MAPK8 indirectly inhibits SOD2.
* PIK3CB group (PIK3CB, PIK3CA, PIK3CD, PIK3R3, PIK3R2, PIK3R1) activates Phosphatidylinositol-3,4,5-trisphosphate.
* Phosphatidylinositol-3,4,5-trisphosphate activates AKT3/AKT1/AKT2.
* AKT3/AKT1/AKT2 activates BCL2L1/138075465 [BCL2L1] and BCL2.
* AKT3/AKT1/AKT2 activates NOS3 by phosphorylation.
* AKT3/AKT1/AKT2 inhibits BAX and BAD by phosphorylation.
* HSPD1 group (HSPD1, HSPA6, HSPA8, HSPA1B, HSPA2, HSPA4, HSP90AB1, HSP90AA1, HSP90B1, 138069367 [HSPA1_6_8], 138097882 [HSPA1_6_8]) activates TLR2.
* TLR2 activates the complex of MYD88 + TIRAP.
* NCF1 indirectly activates Hydrogen peroxide/Superoxide.
* LBP/138091179 [LBP] binds CD14.
* CD14 activates TLR4.
* TLR4 activates the complex of MYD88 + TIRAP and TICAM2.
* TICAM2 activates TICAM1.
* TICAM1 activates the complex of TRAF3 + MIB2/MIB1.
* The complex of TRAF3 + MIB2/MIB1 activates TANK.
* TANK activates the complex of TBK1 + IKBKE.
* The complex of TBK1 + IKBKE activates IRF7 and IRF3 by phosphorylation.
* IRF7 induces expression of 138080686 [IFNA] group (138080686 [IFNA], 138080888 [IFNA], 138080958 [IFNA], 138080975 [IFNA], 138080980 [IFNA], 138081400 [IFNB]).
* IRF3 induces expression of 138080686 [IFNA] group.
* LY96 binds TLR4.
* MYD88 activates the complex of IRAK1 + TRAF6 + IRAK4.
* TRAF6 activates the complex of MAP3K7 + TAB1 + TAB2.
* MAP3K7 activates CHUK/IKBKB/IKBKG, MAP2K3/MAP2K6 and MAP2K4/MAP2K7 by phosphorylation.
* CHUK/IKBKB/IKBKG phosphorylates NFKBIA.
* NFKB1/RELA induces expression of SELE, SELP, 138085504 [ICAM1], 138073656 [VCAM1]/138073658 [VCAM1], 138083049 [CCL2], CXCL8, MMP1/138092342 [MMP3], FAS, IL1B, IL6 and TNF.
* LYN activates PTK2 and VAV3/VAV1/VAV2.
* VAV3/VAV1/VAV2 activates RAC1.
* RAC1 activates the complex of NOX1/CYBB + CYBA + NCF1 + NCF2 + NCF4.
* The complex of PPARG + RXRA/RXRB/RXRG induces expression of PPARG.
* TLR2/TLR4/TLR6 activates the complex of MYD88 + TIRAP.
* TLR2/TLR4/TLR6 indirectly activates MAPK3/MAPK1.
* MAPK3/MAPK1 indirectly activates RAP1A/RAP1B.
* RAP1A/RAP1B activates RAC1.
* OLR1 indirectly activates the complex of NOX1/CYBB + CYBA + NCF1 + NCF2 + NCF4.
* CYBA activates Hydrogen peroxide/Superoxide.
* Hydrogen peroxide/Superoxide indirectly activates NFKB1/RELA.
* NFKB1/RELA induces expression of CCL5, 138083284 [CCL3]/138083578 [CCL3], 138082033 [CXCL1_2_3], IL12A/IL12B, NLRP3, IL18 and OLR1.
* MYD88 activates the complex of IRAK1 + TRAF6 + IRAK4.
* Calcium cation activates CAMK2B group (CAMK2B, CAMK2D, CAMK2A, CAMK2G).
* CAMK2B group indirectly activates Hydrogen peroxide.
* TRAF6 activates the complex of MAP3K7 + TAB1 + TAB2.
* The complex of MAP3K7 + TAB1 + TAB2 activates CHUK/IKBKB/IKBKG by phosphorylation.
* NFKBIA dissociates from NFKB1/RELA.
* HSPA5 inhibits ATF6, EIF2AK3 and ERN1.
* ERN1 activates TRAF2.
* TRAF2 activates MAP3K7, MAP3K5 and XBP1.
* MAP3K5 activates MAPK10/MAPK9/MAPK8 by phosphorylation.
* MAP3K7 indirectly activates NFKB1/RELA.
* EIF2AK3 activates EIF2S1.
* EIF2S1 activates ATF4.
* ATF4 induces expression of DDIT3.
* DDIT3 induces expression of ERO1A.
* ERO1A indirectly activates ITPR1.
* NLRP3 binds 138076929 [PYCARD].
* 138076929 [PYCARD] binds CASP1.
* CASP1 activates CASP1.
* CASP1 activates IL1B and IL18.
* TNFSF10 activates 138081012 [TNFRSF10A_B].
* 138081012 [TNFRSF10A_B] indirectly activates CASP8.
* CASP8 activates BID, CASP6, CASP3 and CASP7.
* VLDLR activates PIK3CB group.
* Phosphatidylinositol-3,4,5-trisphosphate activates PDPK1 and PLCB2 group (PLCB2, PLCB3, PLCB1, PLCB4, PLCG1).
* PLCB2 group activates D-myo-Inositol 1,4,5-trisphosphate.
* PDPK1 activates AKT3/AKT1/AKT2.
* AKT3/AKT1/AKT2 inhibits GSK3B by phosphorylation.
* GSK3B inhibits NFATC1/NFATC2/NFATC3 by phosphorylation.
* PPP3CC group (PPP3CC, PPP3CA, PPP3CB, PPP3R1, PPP3R2) activates NFATC1/NFATC2/NFATC3 by dephosphorylation.
* TNF activates TNFRSF1A.
* TNFRSF1A indirectly activates CASP8.
* FASLG activates FAS.
* FAS indirectly activates CASP8.
* OLR1 indirectly inhibits BCL2.
* OLR1 indirectly induces expression of BAX.
* BCL2 inhibits BAX.
* 138075950 [CYC] activates CASP9.
* 138075950 [CYC] binds APAF1.
* CASP9 activates CASP6, CASP3 and CASP7.

Genes
* PIK3CB (138077632): phosphatidylinositol-4,5-bisphosphate 3-kinase catalytic subunit alpha/beta/delta [K00922; EC 2.7.1.153]
* PIK3CA (138078664): phosphatidylinositol-4,5-bisphosphate 3-kinase catalytic subunit alpha/beta/delta [K00922; EC 2.7.1.153]
* PIK3CD (138090579): phosphatidylinositol-4,5-bisphosphate 3-kinase catalytic subunit alpha/beta/delta [K00922; EC 2.7.1.153]
* PLCG1 (138091662): phosphatidylinositol phospholipase C, gamma-1 [K01116; EC 3.1.4.11]
* CASP1 (138092751): caspase 1 [K01370; EC 3.4.22.36]
* MMP1 (138092400): matrix metalloproteinase-1 (interstitial collagenase) [K01388; EC 3.4.24.7]
* 138092342: matrix metalloproteinase-3 (stromelysin 1, progelatinase) [K01394; EC 3.4.24.17]
* APAF1 (138078458): apoptotic protease-activating factor [K02084]
* BAD (138082916): Bcl-2-antagonist of cell death [K02158]
* BAX (138096329): apoptosis regulator BAX [K02159]
* BCL2 (138097671): apoptosis regulator Bcl-2 [K02161]
* CASP3 (138078050): caspase 3 [K02187; EC 3.4.22.56]
* NFKB1 (138082416): nuclear factor NF-kappa-B p105 subunit [K02580]
* PIK3R3 (138072990): phosphoinositide-3-kinase regulatory subunit alpha/beta/delta [K02649]
* PIK3R2 (138085299): phosphoinositide-3-kinase regulatory subunit alpha/beta/delta [K02649]
* PIK3R1 (138094606): phosphoinositide-3-kinase regulatory subunit alpha/beta/delta [K02649]
* PRKCA (138084383): classical protein kinase C alpha type [K02677; EC 2.7.11.13]
* HRAS (138083238): GTPase HRas [K02833]
* GSK3B (138083762): glycogen synthase kinase 3 beta [K03083; EC 2.7.11.26]
* TNF (138069470): tumor necrosis factor superfamily, member 2 [K03156]
* TNFRSF1A (138078002): tumor necrosis factor receptor superfamily member 1A [K03158]
* CD40 (138091542): tumor necrosis factor receptor superfamily member 5 [K03160]
* CD40LG (138071496): tumor necrosis factor ligand superfamily member 5 [K03161]
* TRAF2 (138092798): TNF receptor-associated factor 2 [K03173; EC 2.3.2.27]
* TRAF3 (138095161): TNF receptor-associated factor 3 [K03174]
* TRAF6 (138092692): TNF receptor-associated factor 6 [K03175; EC 2.3.2.27]
* EIF2S1 (138073107): translation initiation factor 2 subunit 1 [K03237]
* 138069367: heat shock 70 kDa protein 1-like [K03283]
* HSPA6 (138073490): (RefSeq) heat shock 70 kDa protein 6 [K03283]
* HSPA8 (138092395): (RefSeq) heat shock cognate 71 kDa protein [K03283]
* HSPA1B (138097868): (RefSeq) heat shock 70 kDa protein 1B [K03283]
* 138097882: heat shock 70 kDa protein 1A [K03283]
* HSPD1 (138075277): (RefSeq) 60 kDa heat shock protein, mitochondrial [K04077; EC 5.6.1.7]
* HSP90AB1 (138069588): (RefSeq) heat shock protein HSP 90-beta [K04079]
* HSP90AA1 (138094872): (RefSeq) heat shock protein HSP 90-alpha [K04079]
* PPP3CC (138080941): serine/threonine-protein phosphatase 2B catalytic subunit [K04348; EC 3.1.3.16]
* PPP3CA (138082209): serine/threonine-protein phosphatase 2B catalytic subunit [K04348; EC 3.1.3.16]
* PPP3CB (138087400): serine/threonine-protein phosphatase 2B catalytic subunit [K04348; EC 3.1.3.16]
* RAP1A (138072693): Ras-related protein Rap-1A [K04353]
* MAPK3 (138075362): mitogen-activated protein kinase 1/3 [K04371; EC 2.7.11.24]
* MAPK1 (138093481): mitogen-activated protein kinase 1/3 [K04371; EC 2.7.11.24]
* ATF4 (138078201): cyclic AMP-dependent transcription factor ATF-4 [K04374]
* FOS (138072770): proto-oncogene protein c-fos [K04379]
* FASLG (138090829): tumor necrosis factor ligand superfamily member 6 [K04389]
* FAS (138070526): tumor necrosis factor receptor superfamily member 6 [K04390]
* CD14 (138085334): monocyte differentiation antigen CD14 [K04391]
* RAC1 (138077173): Ras-related C3 botulinum toxin substrate 1 [K04392]
* CDC42 (138077154): cell division control protein 42 [K04393]
* CASP6 (138082185): caspase 6 [K04396; EC 3.4.22.59]
* CASP7 (138070299): caspase 7 [K04397; EC 3.4.22.60]
* CASP8 (138075376): caspase 8 [K04398; EC 3.4.22.61]
* CASP9 (138090208): caspase 9 [K04399; EC 3.4.22.62]
* TAB1 (138077791): TAK1-binding protein 1 [K04403]
* TAB2 (138089527): TAK1-binding protein 2 [K04404]
* MAP3K5 (138089668): mitogen-activated protein kinase kinase kinase 5 [K04426; EC 2.7.11.25]
* MAP3K7 (138089456): mitogen-activated protein kinase kinase kinase 7 [K04427; EC 2.7.11.25]
* MAP2K4 (138083165): mitogen-activated protein kinase kinase 4 [K04430; EC 2.7.12.2]
* MAP2K7 (138085139): mitogen-activated protein kinase kinase 7 [K04431; EC 2.7.12.2]
* MAP2K3 (138083023): mitogen-activated protein kinase kinase 3 [K04432; EC 2.7.12.2]
* MAP2K6 (138083118): mitogen-activated protein kinase kinase 6 [K04433; EC 2.7.12.2]
* MAPK10 (138081771): mitogen-activated protein kinase 8/9/10 (c-Jun N-terminal kinase) [K04440; EC 2.7.11.24]
* MAPK9 (138085763): mitogen-activated protein kinase 8/9/10 (c-Jun N-terminal kinase) [K04440; EC 2.7.11.24]
* MAPK8 (138087827): mitogen-activated protein kinase 8/9/10 (c-Jun N-terminal kinase) [K04440; EC 2.7.11.24]
* MAPK14 (138069551): p38 MAP kinase [K04441; EC 2.7.11.24]
* MAPK13 (138069798): p38 MAP kinase [K04441; EC 2.7.11.24]
* MAPK11 (138077601): p38 MAP kinase [K04441; EC 2.7.11.24]
* MAPK12 (138078430): p38 MAP kinase [K04441; EC 2.7.11.24]
* NFATC1 (138097415): nuclear factor of activated T-cells, cytoplasmic 1 [K04446]
* JAK2 (138080867): Janus kinase 2 [K04447; EC 2.7.10.2]
* JUN (138072648): transcription factor AP-1 [K04448]
* TP53 (138083162): tumor protein p53 [K04451]
* DDIT3 (138077801): DNA damage-inducible transcript 3 [K04452]
* AKT3 (138090166): RAC serine/threonine-protein kinase [K04456; EC 2.7.11.1]
* AKT1 (138095368): RAC serine/threonine-protein kinase [K04456; EC 2.7.11.1]
* AKT2 (138095815): RAC serine/threonine-protein kinase [K04456; EC 2.7.11.1]
* CHUK (138070119): inhibitor of nuclear factor kappa-B kinase subunit alpha [K04467; EC 2.7.11.10]
* RHOA (138086902): Ras homolog gene family, member A [K04513]
* CAMK2B (138080013): calcium/calmodulin-dependent protein kinase (CaM kinase) II [K04515; EC 2.7.11.17]
* CAMK2D (138082126): calcium/calmodulin-dependent protein kinase (CaM kinase) II [K04515; EC 2.7.11.17]
* CAMK2A (138086372): calcium/calmodulin-dependent protein kinase (CaM kinase) II [K04515; EC 2.7.11.17]
* CAMK2G (138087431): calcium/calmodulin-dependent protein kinase (CaM kinase) II [K04515; EC 2.7.11.17]
* IL1B (138081260): interleukin 1 beta [K04519]
* SOD2 (138089507): superoxide dismutase, Fe-Mn family [K04564; EC 1.15.1.1]
* 138075465: Bcl-2-like 1 (apoptosis regulator Bcl-X) [K04570]
* BCL2L1 (138091252): Bcl-2-like 1 (apoptosis regulator Bcl-X) [K04570]
* STAT3 (138082881): signal transducer and activator of transcription 3 [K04692]
* TNFSF10 (138087803): tumor necrosis factor ligand superfamily member 10 [K04721]
* 138081012: tumor necrosis factor receptor superfamily member 10A/B [K04722]
* BID (138078352): BH3 interacting domain death agonist [K04726]
* MYD88 (138087087): myeloid differentiation primary response protein MyD88 [K04729]
* IRAK1 (138070875): interleukin-1 receptor-associated kinase 1 [K04730; EC 2.7.11.1]
* IRAK4 (138078086): interleukin-1 receptor-associated kinase 4 [K04733; EC 2.7.11.1]
* NFKBIA (138095131): NF-kappa-B inhibitor alpha [K04734]
* RELA (138083029): transcription factor p65 [K04735]
* ITPR1 (138086972): inositol 1,4,5-triphosphate receptor type 1 [K04958]
* 138091179: lipopolysaccharide-binding protein [K05399]
* LBP (138091461): lipopolysaccharide-binding protein [K05399]
* LY96 (138088635): lymphocyte antigen 96 [K05400]
* TIRAP (138083386): toll-interleukin 1 receptor (TIR) domain-containing adaptor protein [K05403]
* IL6 (138080389): interleukin 6 [K05405]
* IL12A (138085123): interleukin 12A [K05406]
* 138083284: C-C motif chemokine 3 [K05408]
* 138083578: C-C motif chemokine 3-like [K05408]
* TICAM2 (138072784): TRIF-related adaptor molecule [K05409]
* TBK1 (138077886): TANK-binding kinase 1 [K05410; EC 2.7.11.10]
* IRF3 (138095809): interferon regulatory factor 3 [K05411]
* 138080686: interferon alpha-2-like [K05414]
* 138080888: interferon alpha-2-like [K05414]
* 138080958: interferon alpha-H [K05414]
* 138080975: interferon alpha-1-like [K05414]
* 138080980: interferon alpha-B-like [K05414]
* 138081400: interferon beta-2-like [K05415]
* IL12B (138086135): interleukin 12B [K05425]
* IL18 (138092437): interleukin 18 [K05482]
* 138082033: growth-regulated alpha protein [K05505]
* NFE2L2 (138075436): nuclear factor erythroid 2-related factor 2 [K05638]
* ABCA1 (138081162): ATP-binding cassette, subfamily A (ABC1), member 1 [K05641]
* ABCG1 (138073458): ATP-binding cassette, subfamily G (WHITE), member 1 [K05679]
* SRC (138091867): tyrosine-protein kinase Src [K05704; EC 2.7.10.2]
* PTK2 (138088546): focal adhesion kinase 1 [K05725; EC 2.7.10.2]
* VAV3 (138074462): guanine nucleotide exchange factor VAV [K05730]
* VAV1 (138085332): guanine nucleotide exchange factor VAV [K05730]
* VAV2 (138085861): guanine nucleotide exchange factor VAV [K05730]
* TICAM1 (138085951): toll-like receptor adapter molecule 1 [K05842]
* LYN (138088609): tyrosine-protein kinase Lyn [K05854; EC 2.7.10.2]
* PLCB2 (138074402): phosphatidylinositol phospholipase C, beta [K05858; EC 3.1.4.11]
* PLCB3 (138082666): phosphatidylinositol phospholipase C, beta [K05858; EC 3.1.4.11]
* PLCB1 (138091567): phosphatidylinositol phospholipase C, beta [K05858; EC 3.1.4.11]
* PLCB4 (138091774): phosphatidylinositol phospholipase C, beta [K05858; EC 3.1.4.11]
* PPP3R1 (138078742): serine/threonine-protein phosphatase 2B regulatory subunit [K06268]
* PPP3R2 (138081554): serine/threonine-protein phosphatase 2B regulatory subunit [K06268]
* PDPK1 (138076201): 3-phosphoinositide dependent protein kinase-1 [K06276; EC 2.7.11.1]
* 138085504: intercellular adhesion molecule 1 [K06490]
* SELE (138090716): selectin, endothelial cell [K06494]
* SELP (138090224): selectin, platelet [K06496]
* 138073656: vascular cell adhesion protein 1-like isoform X1 [K06527]
* 138073658: vascular cell adhesion protein 1-like isoform X1 [K06527]
* IKBKB (138077783): inhibitor of nuclear factor kappa-B kinase subunit beta [K07209; EC 2.7.11.10]
* IKBKG (138071406): inhibitor of nuclear factor kappa-B kinase subunit gamma [K07210]
* IKBKE (138090566): inhibitor of nuclear factor kappa-B kinase subunit epsilon [K07211; EC 2.7.11.10]
* CYP1A1 (138094864): cytochrome P450 family 1 subfamily A1 [K07408; EC 1.14.14.1]
* KRAS (138079170): GTPase KRas [K07827]
* NRAS (138070578): GTPase NRas [K07828]
* RAP1B (138079037): Ras-related protein Rap-1B [K07836]
* NOX1 (138070996): NADPH oxidase 1 [K08008]
* CYBA (138096522): cytochrome b-245, alpha polypeptide [K08009]
* NCF2 (138090531): neutrophil cytosolic factor 2 [K08010]
* NCF1 (138076411): neutrophil cytosolic factor 1 [K08011]
* NCF4 (138078198): neutrophil cytosolic factor 4 [K08012]
* RXRA (138092327): retinoid X receptor alpha [K08524]
* RXRB (138098017): retinoid X receptor beta [K08525]
* RXRG (138073248): retinoid X receptor gamma [K08526]
* PPARG (138086941): peroxisome proliferator-activated receptor gamma [K08530]
* 138075950: cytochrome c 2 [K08738]
* APOA4 (138092749): apolipoprotein A-IV [K08760]
* OLR1 (138078191): oxidised low-density lipoprotein receptor 1 [K08763]
* ERN1 (138083670): serine/threonine-protein kinase/endoribonuclease IRE1 [K08852; EC 2.7.11.1, 3.1.26.-]
* EIF2AK3 (138078881): eukaryotic translation initiation factor 2-alpha kinase 3 [K08860; EC 2.7.11.1]
* XBP1 (138093489): X box-binding protein 1 [K09027]
* ATF6 (138072667): cyclic AMP-dependent transcription factor ATF-6 alpha [K09054]
* POU2F1 (138073091): POU domain transcription factor, class 2 [K09364]
* POU2F3 (138092782): POU domain transcription factor, class 2 [K09364]
* POU2F2 (138097015): POU domain transcription factor, class 2 [K09364]
* IRF7 (138083986): interferon regulatory factor 7 [K09447]
* HSP90B1 (138079245): (RefSeq) endoplasmin [K09487]
* HSPA4 (138086522): (RefSeq) heat shock 70 kDa protein 4 isoform X1 [K09489]
* HSPA5 (138091307): (RefSeq) endoplasmic reticulum chaperone BiP [K09490; EC 5.6.1.10]
* CXCL8 (138082320): interleukin 8 [K10030]
* TLR2 (138093606): toll-like receptor 2 [K10159]
* TLR4 (138080988): toll-like receptor 4 [K10160]
* TLR6 (138082386): toll-like receptor 6 [K10169]
* MIB2 (138090592): E3 ubiquitin-protein ligase mind-bomb [K10645; EC 2.3.2.27]
* MIB1 (138097505): E3 ubiquitin-protein ligase mind-bomb [K10645; EC 2.3.2.27]
* ERO1A (138073719): ERO1-like protein alpha [K10950; EC 1.8.4.-]
* ARHGEF1 (138097009): Rho guanine nucleotide exchange factor 1 [K12330]
* LDLR (138086502): low-density lipoprotein receptor [K12473]
* CCL5 (138084454): C-C motif chemokine 5 [K12499]
* TANK (138075923): TRAF family member-associated NF-kappa-B activator [K12650]
* 138076929: apoptosis-associated speck-like protein containing a CARD [K12799]
* NLRP3 (138086411): NACHT, LRR and PYD domains-containing protein 3 [K12800]
* NOS3 (138079957): nitric-oxide synthase, endothelial [K13242; EC 1.14.13.39]
* APOB (138074445): apolipoprotein B [K14462]
* 138083049: C-C motif chemokine 2 [K14624]
* NFATC2 (138091209): nuclear factor of activated T-cells, cytoplasmic 2 [K17332]
* NFATC3 (138096022): nuclear factor of activated T-cells, cytoplasmic 3 [K17333]
* ROCK2 (138086497): Rho-associated protein kinase 2 [K17388; EC 2.7.11.39]
* 138096812: cytochrome P450 family 2 subfamily B6 [K17709; EC 1.14.14.-]
* AGER (138069228): receptor for advanced glycosylation end products [K19722]
* VLDLR (138080654): very low-density lipoprotein receptor [K20053]
* CYBB (138070868): NADPH oxidase 2 [K21421; EC 1.-.-.-]
* HSPA2 (138073727): (RefSeq) heat shock-related 70 kDa protein 2 [K26598]
